A KEGG organism pathway
Organism: Fopius arisanus (Eukaryotes > Animals > Insects > Hymenoptera)
Projected from a reference pathway through KEGG orthologs, so not all of it need apply to this organism.

## Genes
* Chc (105263289): clathrin heavy chain [K04646]
* AP-2alpha (105264470): AP-2 complex subunit alpha isoform X1 [K11824]
* AP-2mu (105267674): AP-2 complex subunit mu [K11826]
* garnet (105274151): AP-3 complex subunit delta-1 [K12396]
* rb (105273729): AP-3 complex subunit beta-2 [K12397]
* carmine (105269746): AP-3 complex subunit mu-2 [K12398]
* or (105268813): AP-3 complex subunit sigma-2 isoform X1 [K12399]
* Blos1 (105273829): biogenesis of lysosome-related organelles complex 1 subunit 1 [K20185]
* Blos2 (105273862): biogenesis of lysosome-related organelles complex 1 subunit 2 [K16750]
* 105266314: uncharacterized protein LOC105266314 [K20186]
* Blos4 (105274242): biogenesis of lysosome-related organelles complex 1 subunit 4-like isoform X1 [K08366]
* Pldn (105269910): biogenesis of lysosome-related organelles complex 1 subunit 6-like [K20188]
* Snapin (105264396): SNAPIN protein homolog [K20002]
* Dysb (105273259): dysbindin protein homolog [K20189]
* Snap29 (105272647): synaptosomal-associated protein 29 [K08509]
* Syx17 (105264530): syntaxin-17 [K08491]
* 105273257: sulfatase-modifying factor 1 [K13444; EC 1.8.3.7]
* Gnptab (105266468): N-acetylglucosamine-1-phosphotransferase subunits alpha/beta [K08239; EC 2.7.8.17]
* AP-1gamma (105269817): AP-1 complex subunit gamma-1 isoform X1 [K12391]
* AP-1-2beta (105263332): AP-1 complex subunit beta-1 isoform X1 [K12392]
* AP-1mu (105266939): AP-1 complex subunit mu-1 [K12393]
* AP-1sigma (105269585): AP-1 complex subunit sigma-2 isoform X1 [K12394]
* Gga (105269965): ADP-ribosylation factor-binding protein GGA3 [K12404]
* SPG11 (105267582): spatacsin [K19026]
* Sptz (105268231): uncharacterized protein LOC105268231 [K19027]
* Cln3 (105266254): battenin [K12389]
* Vps29 (105267342): vacuolar protein sorting-associated protein 29 [K18467]
* Vps35 (105267029): vacuolar protein sorting-associated protein 35 isoform X1 [K18468]
* Vps26 (105271132): vacuolar protein sorting-associated protein 26B-like [K18466]
* Rab7 (105273127): ras-related protein Rab-7a [K07897; EC 3.6.5.2]
* Plekhm1 (105273619): sorting nexin-29 [K23282]
* 105263531: V-type proton ATPase catalytic subunit
* 105267468: V-type proton ATPase catalytic subunit
* Vha55 (105263787): V-type proton ATPase subunit [K02147]
* Vha44 (105267821): V-type proton ATPase subunit [K02148]

This pathway is Lysosome - Fopius arisanus.
KEGG pathway fas04142
Class: Cellular Processes > Transport and catabolism
